NAD(+) biosynthesis in Mucilaginibacter xinganensis

Class: Cofactor biosynthesis. Proteins placed by automatic annotation (unreviewed entries).

Sub-pathway: iminoaspartate from L-aspartate (oxidase route)
Step 1 of 1: L-aspartate oxidase (EC 1.4.3.16). Genes: MuYL_0372 (A0A223NQU0)
  L-aspartate + O2 = iminosuccinate + H2O2 [RHEA:25876]

Sub-pathway: quinolinate from L-kynurenine
Step 2 of 3: kynureninase (EC 3.7.1.3). Genes: kynU (MuYL_2760, A0A223NXP7)
  3-hydroxy-L-kynurenine + H2O = 3-hydroxyanthranilate + L-alanine + H(+) [RHEA:25143]
  L-kynurenine + H2O = anthranilate + L-alanine + H(+) [RHEA:16813]

Sub-pathway: quinolinate from iminoaspartate
Step 1 of 1: quinolinate synthase (EC 2.5.1.72). Genes: nadA (MuYL_0373, A0A223NR49)
  iminosuccinate + dihydroxyacetone phosphate = quinolinate + phosphate + 2 H2O + H(+) [RHEA:25888]

Sub-pathway: nicotinate D-ribonucleotide from quinolinate
Step 1 of 1: nicotinate-nucleotide diphosphorylase (carboxylating) (EC 2.4.2.19). Genes: MuYL_1414 (A0A223NTV7)
  nicotinate beta-D-ribonucleotide + CO2 + diphosphate = quinolinate + 5-phospho-alpha-D-ribose 1-diphosphate + 2 H(+) [RHEA:12733]

Sub-pathway: deamido-NAD(+) from nicotinate D-ribonucleotide
Step 1 of 1: nicotinate-nucleotide adenylyltransferase (EC 2.7.7.18). Genes: nadD (MuYL_4734, A0A223P3D4)
  nicotinate beta-D-ribonucleotide + ATP + H(+) = deamido-NAD(+) + diphosphate [RHEA:22860]

Sub-pathway: NAD(+) from deamido-NAD(+) (L-Gln route)
Step 1 of 1: NAD(+) synthase (glutamine-hydrolyzing) (EC 6.3.5.1). Genes: nadE (MuYL_0883, A0A223NSE9)
  deamido-NAD(+) + L-glutamine + ATP + H2O = L-glutamate + AMP + diphosphate + NAD(+) + H(+) [RHEA:24384]
